Lipoprotein biosynthesis (N-acyl transfer) in Thioalkalivibrio denitrificans

Class: Protein modification. Proteins placed by automatic annotation (unreviewed entries).

Member: apolipoprotein N-acyltransferase (EC 2.3.1.269). Genes: lnt (B1C78_13420, A0A1V3NCQ5)
  N-terminal S-1,2-diacyl-sn-glyceryl-L-cysteinyl-[lipoprotein] + a glycerophospholipid = N-acyl-S-1,2-diacyl-sn-glyceryl-L-cysteinyl-[lipoprotein] + a 2-acyl-sn-glycero-3-phospholipid + H(+) [RHEA:48228]
